NAC020 targets
Arabidopsis thaliana, PlantRegMap

Transcription factor gene: AT1G54330

Targets with a motif in open or footprinted chromatin (220):
ABC4, ABCA3, AGL101, ANAC087, APK2A, APX3, AT1G01453, AT1G01630, AT1G03440, AT1G04990, AT1G11572, AT1G12590, AT1G13195, AT1G15385, AT1G15680, AT1G17310, AT1G17430, AT1G17960, AT1G23710, AT1G23830, AT1G23840, AT1G26410, AT1G30757, AT1G32470, AT1G35330,
AT1G49900, AT1G50930, AT1G51840, AT1G52330, AT1G52430, AT1G59950, AT1G61880, AT1G62820, AT1G65150, AT1G65160, AT1G66660, AT1G69630, AT1G70250, AT1G71280, AT1G71290, AT1G71370, AT1G72760, AT1G73340, AT1G75060, AT1G75870, AT1G77730, AT1G77770, AT2G18190, AT2G18193, AT2G18340,
AT2G19700, AT2G21780, AT2G22360, AT2G22650, AT2G22660, AT2G23060, AT2G23270, AT2G24370, AT2G27850, AT2G32070, AT2G32380, AT2G32600, AT2G34380, AT2G35470, AT2G35480, AT2G36540, AT2G38790, AT2G41170, AT2G41730, AT2G44360, AT2G46995, AT3G01190, AT3G01430, AT3G02590, AT3G03060,
AT3G03790, AT3G05350, AT3G10320, AT3G10680, AT3G15040, AT3G16510, AT3G19240, AT3G19508, AT3G21781, AT3G21790, AT3G24570, AT3G24580, AT3G26440, AT3G26720, AT3G45730, AT3G46890, AT3G51360, AT3G52350, AT3G53490, AT3G53980, AT3G54130, AT3G56360, AT3G57680, AT3G58020, AT3G58210,
AT3G59840, AT3G60560, AT3G62630, AT3G62850, AT3G63290, AT3G63360, AT4G08360, AT4G08730, AT4G08740, AT4G18810, AT4G18815, AT4G20250, AT4G23515, AT4G28460, AT4G33170, AT4G33970, AT4G38552, AT4G38560, AT4G39530, AT5G02385, AT5G09770, AT5G11225, AT5G13140, AT5G14110, AT5G20310,
AT5G21080, AT5G24080, AT5G25840, AT5G38610, AT5G40040, AT5G40690, AT5G41170, AT5G41780, AT5G42410, AT5G43450, AT5G45745, AT5G49350, AT5G51260, AT5G51530, AT5G52420, AT5G52490, AT5G53960, AT5G54450, AT5G55150, AT5G55980, AT5G59385, AT5G60700, AT5G61510, AT5G64230, AT5G64541,
AT5G66052, BAG2, BON2, bZIP43, C2, CAX4, CAX7, CEN2, CFM3A, CLE10, CLE9, CRF3, CRF5, CRF7, CRK36, CSLB01, CXIP1, CYP710A1, CYP718, CYP76C2, CYP81D8, CYP86C2, CYP86C3, CYP88A3, DAZ2,
DBR1, EP1, GAD5, GRF8, HIT3, HO4, ICK1, iPGAM2, MIR156h, MYB31, NAC010, NAC050, NAC062, NAP7, NFU5, OFP17, OTP86, PAF1, PBB1, PCAP1, PDE247, PHB5, PKT4, PLL5, PP2-B11,
PRA1.A3, PTAC16, RABA1c, RLP36, RR2, SCP2, SDP1, SK42, SKIP5, SPPL2, SPPL5, Toc90, TTL4, TUA5, U1A, VEL1, WAG1, WRKY75, YUC8, ZR3
